# Salmonella infection - Serinus canaria (common canary)
KEGG pathway scan05132
Organism: Serinus canaria (common canary) (Eukaryotes > Animals > Birds > Passeriformes)
The steps and any description are KEGG's general ones. This genome's genes are matched to them by orthology.
Class: Human Diseases > Infectious disease: bacterial

Interactions and regulation (reference wiring, genes placed by orthology)
RAB5A/RAB5C binds PIK3C3.
RAB7A/RAB7B binds RILP.
RILP binds the complex of DYNC1H1 group (DYNC1H1, DYNC2H1, DYNC1I1, DYNC1I2, DYNC1LI1, DYNC1LI2, DYNC2LI1, DYNLL2, DYNLRB1, DYNLT3, DYNLT1, 103818037 [DYNLL], 103818038 [DYNLL]) + DCTN1 group (DCTN1, DCTN2, DCTN3, DCTN4, DCTN5, DCTN6, ACTR1A, ACTR10).
The complex of DYNC1H1 group + DCTN1 group binds the complex of TUBA8 group (TUBA8, TUBAL3, TUBA1A, TUBA1B, 103814372 [TUBA], 103815242 [TUBA], 103822357 [TUBA], 108963627 [TUBA]) + TUBB3 group (TUBB3, TUBB1, TUBB4B, TUBB6, 103817361 [TUBB], 103824725 [TUBB]).
RAB7A/RAB7B binds FYCO1.
FYCO1 binds KIF5B group (KIF5B, KIF5C, KIF5A, KLC4, KLC1).
KIF5B group binds the complex of TUBA8 group + TUBB3 group.
ARL8A/ARL8B/103813481 [ARL8] binds PLEKHM2.
PLEKHM2 activates KIF5B group.
The complex of EXOC7 + EXOC2 + EXOC5 binds EXOC4.
PLEKHM2 inhibits RAB9A/RAB9B.
RAB9A/RAB9B indirectly activates M6PR.
RAB9A/RAB9B binds GCC2.
PFN2 indirectly activates ACTB/103823197 [ACTB_G1].
The complex of ANXA2 + S100A10 binds AHNAK2/115484014 [AHNAK].
AHNAK2/115484014 [AHNAK] binds ACTB/103823197 [ACTB_G1].
RALA activates the complex of EXOC2 + EXOC4 + EXOC5.
ARHGEF26 activates RHOG/103824222 [RHOG].
RHOG/103824222 [RHOG] activates ELMO1/ELMO2.
CDC42 indirectly activates NOD1 and PAK1 group (PAK1, PAK3, 103816508 [PAK3], 103824863 [PAK3], 108963765 [PAK3], 108963847 [PAK3], 115484028 [PAK3], 115485136 [PAK3], 115485137 [PAK3], 115485161 [PAK3], 115485380 [PAK3]).
PAK1 group activates MYO6 and RAF1 by phosphorylation.
MYO6 indirectly activates PIK3CA group (PIK3CA, PIK3CD, PIK3CB, PIK3CG, PIK3C2G, PIK3C2A, PIK3C2B).
PIK3CA group is linked to CYTH4/CYTH3/CYTH1 via Phosphatidylinositol-3,4,5-trisphosphate.
PIK3CA group is linked to SNX9/SNX18/SNX33 via 1-Phosphatidyl-1D-myo-inositol 3,4-bisphosphate.
SNX9/SNX18/SNX33 indirectly activates WASL and DNM2.
CYTH4/CYTH3/CYTH1 activates ARF6.
ARF6 activates ARF1.
ARF1 activates the complex of WASF3/103816504 [WASF3] + ABI1 + BRK1 + NCKAP1 + CYFIP1/CYFIP2.
The complex of WASF3/103816504 [WASF3] + ABI1 + BRK1 + NCKAP1 + CYFIP1/CYFIP2 activates ACTR2 group (ACTR2, ACTR3B, ACTR3, ARPC5, ARPC5L, ARPC4, ARPC3, ARPC1B, ARPC1A, ARPC2).
ACTR2 group activates ACTB/103823197 [ACTB_G1].
RAF1 activates MAP2K1/MAP2K2 by phosphorylation.
MAP2K1/MAP2K2 activates MAPK1 by phosphorylation.
MAPK1 activates FOS/JUN.
FOS/JUN induces expression of IL1B, IL6 and 103823445 [IL8]/103823470 [IL8]/103823472 [IL8].
NOD1 activates RIPK2/103816814 [RIPK2].
RIPK2/103816814 [RIPK2] indirectly activates NFKB1.
NFKB1 induces expression of IL1B, IL6 and 103823445 [IL8]/103823470 [IL8]/103823472 [IL8].
RHOA activates ROCK2.
RHOA indirectly activates NOD1.
ROCK2 activates FHOD1 and MYL2 group (MYL2, MYL9, MYL10, 103826830 [MYL12], 103826849 [MYL12]) by phosphorylation.
RAC1 indirectly activates NOD1 and PAK1 group.
RAC1 activates the complex of WASF3/103816504 [WASF3] + ABI1 + BRK1 + NCKAP1 + CYFIP1/CYFIP2.
HSP90AB1/HSP90AA1/HSP90B1 activates RIPK2/103816814 [RIPK2].
CSE1L activates KPNA1/KPNA4/KPNA3.
KPNA1/KPNA4/KPNA3 activates NFKB1.
The complex of LY96 + TLR4 activates the complex of MYD88 + TIRAP.
The complex of MYD88 + TIRAP activates IRAK4.
IRAK4 activates TRAF6.
TRAF6 activates the complex of MAP3K7 + TAB1/TAB2/TAB3.
The complex of MAP3K7 + TAB1/TAB2/TAB3 activates the complex of IKBKB + CHUK, MAP2K3/MAP2K6 and MAP2K4 by phosphorylation.
The complex of IKBKB + CHUK phosphorylates NFKBIA and RPS3.
NFKBIA dissociates from NFKB1.
RPS3 activates NFKB1.
MAP2K4 activates MAPK8/MAPK9/MAPK10 by phosphorylation.
MAPK8/MAPK9/MAPK10 activates FOS/JUN by phosphorylation.
MAP2K3/MAP2K6 activates MAPK1 and MAPK11 group (MAPK11, MAPK12, MAPK13, MAPK14) by phosphorylation.
MAPK11 group activates FOS/JUN.
The complex of TLR2 + 103824755 [TLR6]/115483831 [TLR6] activates the complex of MYD88 + TIRAP.
The complex of MYD88 + TIRAP activates IRAK4.
The complex of SKP1 + FBXO22 activates NFKBIA by ubiquitination.
MYD88 activates IRAK4.
HRAS activates RAF1.
CTNNB1 activates TCF7/TCF7L2/LEF1.
TCF7/TCF7L2/LEF1 induces expression of MYC.
TNFRSF1A activates the complex of TRADD + TRAF2 + RIPK1 + 103827281 [BIRC2_3].
The complex of TRADD + TRAF2 + RIPK1 + 103827281 [BIRC2_3] activates the complex of MAP3K7 + TAB1/TAB2/TAB3 and FADD.
FADD activates CASP8/103814506 [CASP8].
CASP8/103814506 [CASP8] activates CASP3 and CASP7.
GAPDH activates the complex of TRADD + TRAF2 + RIPK1 + 103827281 [BIRC2_3].
RHOB/RHOH indirectly activates AKT3/AKT1.
AKT3/AKT1 indirectly inhibits CASP3.
TRAF6 indirectly inhibits BCL2.
TRAF6 indirectly activates BAK1.
BAK1 indirectly activates 103812888 [CYC].
TNFSF10 activates 103824423 [TNFRSF10A_B]/103827017 [TNFRSF10A_B].
103824423 [TNFRSF10A_B]/103827017 [TNFRSF10A_B] activates FADD.

Genes
GAPDH (103827158): glyceraldehyde-3-phosphate dehydrogenase [K00134; EC 1.2.1.12]
PIK3C3 (103820653): phosphatidylinositol 3-kinase catalytic subunit type 3 [K00914; EC 2.7.1.137]
PIK3CA (103815304): phosphatidylinositol 4,5-bisphosphate 3-kinase catalytic subunit alpha isoform [K00922; EC 2.7.1.153]
PIK3CD (103820781): phosphatidylinositol 4,5-bisphosphate 3-kinase catalytic subunit delta isoform isoform X1 [K00922; EC 2.7.1.153]
PIK3CB (103824201): phosphatidylinositol 4,5-bisphosphate 3-kinase catalytic subunit beta isoform [K00922; EC 2.7.1.153]
PIK3C2G (103820487): phosphatidylinositol 4-phosphate 3-kinase C2 domain-containing subunit gamma [K00923; EC 2.7.1.154]
PIK3C2A (103826780): phosphatidylinositol 4-phosphate 3-kinase C2 domain-containing subunit alpha isoform X1 [K00923; EC 2.7.1.154]
PIK3C2B (108963600): LOW QUALITY PROTEIN: phosphatidylinositol 4-phosphate 3-kinase C2 domain-containing subunit beta [K00923; EC 2.7.1.154]
CTNNB1 (103812996): catenin beta-1 [K02105]
BCL2 (108964924): apoptosis regulator Bcl-2 isoform X2 [K02161]
CASP3 (103825669): caspase-3 isoform X1 [K02187; EC 3.4.22.56]
FADD (103822220): FAS-associated death domain protein [K02373]
NFKB1 (103826026): nuclear factor NF-kappa-B p105 subunit isoform X1 [K02580]
TCF7 (103817470): transcription factor 7 [K02620]
HRAS (103824084): GTPase HRas [K02833]
RIPK1 (103817591): receptor-interacting serine/threonine-protein kinase 1 [K02861; EC 2.7.11.1]
RPS3 (103818398): 40S ribosomal protein S3 [K02985]
SKP1 (103817252): S-phase kinase-associated protein 1 [K03094]
TNFRSF1A (103812440): tumor necrosis factor receptor superfamily member 1A isoform X2 [K03158]
TRADD (103816650): tumor necrosis factor receptor type 1-associated DEATH domain protein [K03171]
TRAF2 (103819084): TNF receptor-associated factor 2 isoform X1 [K03173; EC 2.3.2.27]
TRAF6 (103826724): TNF receptor-associated factor 6 [K03175; EC 2.3.2.27]
TXN2 (103813217): thioredoxin, mitochondrial [K03671]
TXN (103821826): thioredoxin [K03671]
HSP90AB1 (103817905): heat shock protein HSP 90-beta isoform X1 [K04079]
HSP90AA1 (103826421): heat shock protein HSP 90-alpha [K04079]
RAF1 (103816934): RAF proto-oncogene serine/threonine-protein kinase isoform X1 [K04366; EC 2.7.11.1]
MAP2K1 (103816115): dual specificity mitogen-activated protein kinase kinase 1 [K04368; EC 2.7.12.2]
MAP2K2 (103824555): dual specificity mitogen-activated protein kinase kinase 2 [K04369; EC 2.7.12.2]
MAPK1 (103818074): mitogen-activated protein kinase 1 [K04371; EC 2.7.11.24]
MYC (103816707): myc proto-oncogene protein isoform X1 [K04377]
FOS (103826521): proto-oncogene c-Fos [K04379]
RAC1 (103817879): ras-related C3 botulinum toxin substrate 1 [K04392]
CDC42 (103824159): cell division control protein 42 homolog isoform X1 [K04393]
CASP7 (103813818): caspase-7 [K04397; EC 3.4.22.60]
103814506: caspase-8-like [K04398; EC 3.4.22.61]
CASP8 (103814507): caspase-8 isoform X1 [K04398; EC 3.4.22.61]
TAB1 (103813611): TGF-beta-activated kinase 1 and MAP3K7-binding protein 1 [K04403]
TAB2 (103818533): TGF-beta-activated kinase 1 and MAP3K7-binding protein 2 isoform X1 [K04404]
PAK1 (103827218): serine/threonine-protein kinase PAK 1 [K04409; EC 2.7.11.1]
MAP3K7 (103819102): mitogen-activated protein kinase kinase kinase 7 isoform X5 [K04427; EC 2.7.11.25]
MAP2K4 (103823926): dual specificity mitogen-activated protein kinase kinase 4 [K04430; EC 2.7.12.2]
MAP2K3 (103817610): dual specificity mitogen-activated protein kinase kinase 3 isoform X3 [K04432; EC 2.7.12.2]
MAP2K6 (103819965): dual specificity mitogen-activated protein kinase kinase 6 [K04433; EC 2.7.12.2]
MAPK8 (103813947): mitogen-activated protein kinase 8 isoform X1 [K04440; EC 2.7.11.24]
MAPK9 (103817284): mitogen-activated protein kinase 9 isoform X1 [K04440; EC 2.7.11.24]
MAPK10 (103826066): mitogen-activated protein kinase 10 isoform X1 [K04440; EC 2.7.11.24]
MAPK11 (103813488): mitogen-activated protein kinase 11 [K04441; EC 2.7.11.24]
MAPK12 (103813699): mitogen-activated protein kinase 12 isoform X1 [K04441; EC 2.7.11.24]
MAPK13 (103823281): mitogen-activated protein kinase 13 isoform X1 [K04441; EC 2.7.11.24]
MAPK14 (103823282): mitogen-activated protein kinase 14 isoform X1 [K04441; EC 2.7.11.24]
JUN (103815057): transcription factor AP-1 [K04448]
AKT3 (103817751): RAC-gamma serine/threonine-protein kinase [K04456; EC 2.7.11.1]
AKT1 (103826388): RAC-alpha serine/threonine-protein kinase [K04456; EC 2.7.11.1]
CHUK (103814234): inhibitor of nuclear factor kappa-B kinase subunit alpha isoform X2 [K04467; EC 2.7.11.10]
TCF7L2 (103814128): transcription factor 7-like 2 [K04491]
LEF1 (103826009): lymphoid enhancer-binding factor 1 [K04492]
RHOA (103816985): transforming protein RhoA [K04513]
IL1B (103822662): interleukin-1 beta isoform X2 [K04519]
DCTN1 (103824652): LOW QUALITY PROTEIN: dynactin subunit 1 [K04648]
TNFSF10 (103815595): tumor necrosis factor ligand superfamily member 10 [K04721]
103824423: tumor necrosis factor receptor superfamily member 10A [K04722]
103827017: tumor necrosis factor receptor superfamily member 23-like [K04722]
MYD88 (103813055): myeloid differentiation primary response protein MyD88 [K04729]
IRAK4 (103820377): interleukin-1 receptor-associated kinase 4 [K04733; EC 2.7.11.1]
NFKBIA (103826549): NF-kappa-B inhibitor alpha [K04734]
LY96 (103812934): lymphocyte antigen 96 [K05400]
TIRAP (103822803): toll-interleukin 1 receptor (TIR) domain-containing adaptor protein [K05403]
IL6 (103813132): interleukin-6 [K05405]
IL18 (103822985): interleukin-18 isoform X1 [K05482]
ACTB (103817621): actin, cytoplasmic 1 [K05692]
103823197: actin, cytoplasmic type 5 [K05692]
PAK3 (103816370): p21-activated kinase 3 [K05733; EC 2.7.11.1]
103816508: p21-activated kinase 3 [K05733; EC 2.7.11.1]
103824863: p21-activated kinase 3 [K05733; EC 2.7.11.1]
108963765: p21-activated kinase 3 [K05733; EC 2.7.11.1]
108963847: p21-activated kinase 3 [K05733; EC 2.7.11.1]
115484028: p21-activated kinase 3 [K05733; EC 2.7.11.1]
115485136: p21-activated kinase 3 [K05733; EC 2.7.11.1]
115485137: p21-activated kinase 3 [K05733; EC 2.7.11.1]
115485161: p21-activated kinase 3 [K05733; EC 2.7.11.1]
115485380: p21-activated kinase 3 [K05733; EC 2.7.11.1]
CYFIP1 (103812334): cytoplasmic FMR1-interacting protein 1 isoform X1 [K05749]
CYFIP2 (103817337): cytoplasmic FMR1-interacting protein 2 isoform X1 [K05749]
NCKAP1 (103814566): nck-associated protein 1 [K05750]
BRK1 (115484097): protein BRICK1 [K05752]
ARPC5 (103814816): actin-related protein 2/3 complex subunit 5 [K05754]
ARPC5L (103819100): actin-related protein 2/3 complex subunit 5-like protein [K05754]
ARPC4 (103817048): actin-related protein 2/3 complex subunit 4 [K05755]
ARPC3 (103818322): actin-related protein 2/3 complex subunit 3 [K05756]
ARPC1B (103817616): actin-related protein 2/3 complex subunit 1B [K05757]
ARPC1A (103817617): actin-related protein 2/3 complex subunit 1A [K05757]
ARPC2 (103814346): actin-related protein 2/3 complex subunit 2 [K05758]
PFN2 (103815558): profilin-2 isoform X1 [K05759]
103816504: wiskott-Aldrich syndrome protein family member 3-like [K06083]
WASF3 (103827326): wiskott-Aldrich syndrome protein family member 3 isoform X1 [K06083]
EXOC4 (103822513): exocyst complex component 4 [K06111]
PTPRC (103814837): receptor-type tyrosine-protein phosphatase C isoform X3 [K06478; EC 3.1.3.48]
PODXL (103822519): podocalyxin-like [K06817]
EXOC7 (103819867): exocyst complex component 7 isoform X5 [K07195]
IKBKB (103822735): inhibitor of nuclear factor kappa-B kinase subunit beta [K07209; EC 2.7.11.10]
103814372: LOW QUALITY PROTEIN: tubulin alpha-5 chain [K07374]
103815242: tubulin alpha-3 chain isoform X1 [K07374]
TUBA8 (103820471): tubulin alpha-8 chain [K07374]
103822357: tubulin alpha-8 chain [K07374]
TUBAL3 (103822471): tubulin alpha chain-like 3 isoform X2 [K07374]
TUBA1A (103824612): LOW QUALITY PROTEIN: tubulin alpha-1A chain [K07374]
TUBA1B (103824613): tubulin alpha-1 chain-like [K07374]
108963627: tubulin alpha-1C chain-like [K07374]
TUBB3 (103816769): tubulin beta-3 chain [K07375]
103817361: tubulin beta-2 chain [K07375]
TUBB1 (103818740): tubulin beta-1 chain isoform X1 [K07375]
TUBB4B (103819063): tubulin beta-4B chain [K07375]
103824725: tubulin beta-7 chain [K07375]
TUBB6 (103826578): tubulin beta-6 chain [K07375]
RALA (103823803): Ras-related protein Ral-A [K07834]
RHOB (103820839): Ras homolog gene family, member B [K07856]
RHOG (103823815): rho-related GTP-binding protein RhoG [K07863]
103824222: rho-related GTP-binding protein RhoG-like isoform X1 [K07863]
RHOJ (103826364): Ras homolog gene family, member J [K07864]
RHOH (103824869): Ras homolog gene family, member H [K07873]
RAB5A (103812923): ras-related protein Rab-5A [K07887]
RAB5C (103821593): ras-related protein Rab-5C [K07889]
RAB7A (103817017): ras-related protein Rab-7a [K07897; EC 3.6.5.2]
RAB7B (103822317): ras-related protein Rab-7b [K07898]
RAB9A (103815810): Ras-related protein Rab-9A [K07899]
RAB9B (103824236): Ras-related protein Rab-9B [K07900]
ARF1 (103812678): ADP-ribosylation factor 1 [K07937]
ARF6 (103826305): ADP-ribosylation factor 6 [K07941]
103813481: ADP-ribosylation factor-like protein 8 [K07955]
ARL8A (103822354): ADP-ribosylation factor-like protein 8 [K07955]
ARL8B (103823694): ADP-ribosylation factor-like protein 8 [K07955]
NOD1 (103812959): nucleotide-binding oligomerization domain-containing protein 1 isoform X1 [K08727]
103812888: cytochrome c [K08738]
RIPK2 (103813399): receptor-interacting serine/threonine-protein kinase 2 isoform X1 [K08846; EC 2.7.11.1]
103816814: receptor-interacting serine/threonine-protein kinase 2-like isoform X1 [K08846; EC 2.7.11.1]
MLKL (103816664): mixed lineage kinase domain-like [K08849; EC 2.7.11.1]
HSP90B1 (103813181): endoplasmin [K09487]
103823445: interleukin 8 [K10030]
103823470: interleukin 8 [K10030]
103823472: interleukin 8 [K10030]
M6PR (103827207): cation-dependent mannose-6-phosphate receptor [K10089]
TLR2 (103826229): toll-like receptor 2 [K10159]
TLR4 (103819051): toll-like receptor 4 [K10160]
103824755: toll-like receptor 1 [K10169]
115483831: toll-like receptor 6 [K10169]
FBXO22 (103823172): F-box protein 22 [K10302]
MYL2 (103818146): myosin regulatory light chain 2, ventricular/cardiac muscle isoform [K10351]
MYO6 (103822577): unconventional myosin-VI [K10358]
KIF5B (103813077): kinesin-1 heavy chain [K10396; EC 5.6.1.3]
KIF5C (103814622): kinesin heavy chain [K10396; EC 5.6.1.3]
KIF5A (115484804): LOW QUALITY PROTEIN: kinesin heavy chain-like [K10396; EC 5.6.1.3]
KLC4 (103821298): kinesin light chain 4 isoform X1 [K10407]
KLC1 (103826402): kinesin light chain 1 isoform X1 [K10407]
DYNC1H1 (103826875): cytoplasmic dynein 1 heavy chain 1 [K10413]
DYNC2H1 (103812524): cytoplasmic dynein 2 heavy chain 1 [K10414]
DYNC1I1 (103812831): cytoplasmic dynein 1 intermediate chain 1 [K10415]
DYNC1I2 (103814431): cytoplasmic dynein 1 intermediate chain 2 isoform X1 [K10415]
DYNC1LI1 (103813158): cytoplasmic dynein 1 light intermediate chain 1 [K10416]
DYNC1LI2 (103821183): cytoplasmic dynein 1 light intermediate chain 2 [K10416]
DYNC2LI1 (103817081): cytoplasmic dynein 2 light intermediate chain 1 isoform X1 [K10417]
103818037: dynein light chain 1, cytoplasmic-like [K10418]
103818038: dynein light chain 1, cytoplasmic [K10418]
DYNLL2 (103820192): dynein light chain 2, cytoplasmic isoform X1 [K10418]
DYNLRB1 (103818583): dynein light chain roadblock-type 1 [K10419]
DYNLT3 (103815784): dynein light chain Tctex-type 3 [K10420]
DYNLT1 (103820597): dynein light chain Tctex-type 1 [K10420]
DCTN2 (103823872): dynactin subunit 2 [K10424]
DCTN3 (108962795): dynactin subunit 3 [K10425]
DCTN4 (103817312): dynactin subunit 4 isoform X1 [K10426]
DCTN5 (103817562): dynactin subunit 5 isoform X1 [K10427]
DCTN6 (103823454): dynactin subunit 6 [K10428]
ELMO1 (103821112): engulfment and cell motility protein 1 isoform X3 [K12366]
MYL9 (103823660): myosin regulatory light polypeptide 9 [K12755]
MYL10 (103820068): myosin regulatory light chain 10 [K12756]
103826830: myosin regulatory light chain 2, smooth muscle minor isoform-like [K12757]
103826849: myosin regulatory light chain 2, smooth muscle minor isoform isoform X1 [K12757]
TAB3 (103815792): TGF-beta-activated kinase 1 and MAP3K7-binding protein 3 isoform X1 [K12793]
ARHGEF26 (103815570): Rho guanine nucleotide exchange factor 26 [K13744]
RILP (103820274): Rab-interacting lysosomal protein [K13883]
BAK1 (103823354): bcl-2 homologous antagonist/killer [K14021]
PLEKHM2 (103820965): pleckstrin homology domain-containing family M member 2 [K15348]
103827281: inhibitor of apoptosis protein [K16060]
ACTR1A (103814142): alpha-centractin [K16575]
ACTR10 (103826847): actin-related protein 10 [K16576]
ANXA2 (103815959): annexin A2 [K17092]
ACTR2 (103821396): actin-related protein 2 isoform X1 [K17260]
S100A10 (103825374): protein S100-A10 [K17274]
ROCK2 (103820586): rho-associated protein kinase 2 isoform X3 [K17388; EC 2.7.11.39]
EXOC2 (103817990): exocyst complex component 2 [K17637]
SNX9 (103820592): sorting nexin-9/18/33 [K17923]
SNX18 (103821029): sorting nexin-9/18/33 [K17923]
SNX33 (103823182): sorting nexin-9/18/33 [K17923]
CSE1L (103818773): exportin-2 isoform X2 [K18423]
CYTH4 (103813235): cytohesin [K18441]
CYTH3 (103817665): cytohesin [K18441]
CYTH1 (103819740): cytohesin [K18441]
ACTR3B (103812718): actin-related protein 3B [K18584]
ACTR3 (103814631): actin-related protein 3 [K18584]
ELMO2 (103818642): engulfment and cell motility protein 2 [K18985]
EXOC5 (103826343): exocyst complex component 5 [K19984]
VPS11 (103822772): vacuolar protein sorting-associated protein 11 homolog isoform X1 [K20179]
108963645: LOW QUALITY PROTEIN: vacuolar protein sorting-associated protein 16 homolog [K20180]
VPS16 (115485316): LOW QUALITY PROTEIN: vacuolar protein sorting-associated protein 16 homolog [K20180]
VPS18 (103826667): vacuolar protein sorting-associated protein 18 homolog [K20181]
VPS33A (103818313): vacuolar protein sorting-associated protein 33A [K20182]
VPS39 (103826976): vam6/Vps39-like protein isoform X1 [K20183]
VPS41 (103823800): vacuolar protein sorting-associated protein 41 homolog isoform X1 [K20184]
GCC2 (103812383): GRIP and coiled-coil domain-containing protein 2 [K20282]
PIK3CG (103813517): phosphatidylinositol 4,5-bisphosphate 3-kinase catalytic subunit gamma isoform [K21289; EC 2.7.1.153]
FYCO1 (103812983): FYVE and coiled-coil domain-containing protein 1 [K21954]
PLEKHM1 (103821651): pleckstrin homology domain-containing family M member 1 [K23282]
DNM2 (108963866): dynamin 2 [K23484; EC 3.6.5.5]
KPNA4 (103815270): importin subunit alpha-3 [K23583]
KPNA3 (103827397): importin subunit alpha-4 [K23583]
WASL (103813695): LOW QUALITY PROTEIN: neural Wiskott-Aldrich syndrome protein [K23612]
ABI1 (103812761): abl interactor 1 [K23649]
AHNAK2 (103826862): neuroblast differentiation-associated protein AHNAK [K23934]
115484014: neuroblast differentiation-associated protein AHNAK [K23934]
ACBD3 (103819291): Golgi resident protein GCP60 [K23935]
FHOD1 (103816681): FH1/FH2 domain-containing protein 1 isoform X1 [K23938]
KPNA1 (103827143): importin subunit alpha-5 [K23940]
